Calvin cycle in Atlanticothrix silvestris CENA357

Class: Carbohydrate biosynthesis. Proteins placed by automatic annotation (unreviewed entries).

Member: fructose-bisphosphatase (EC 3.1.3.11); sedoheptulose-bisphosphatase (EC 3.1.3.37). Genes: glpX (I8751_23075, A0A8J7HHD1)
  beta-D-fructose 1,6-bisphosphate + H2O = beta-D-fructose 6-phosphate + phosphate [RHEA:11064]
  D-sedoheptulose 1,7-bisphosphate + H2O = D-sedoheptulose 7-phosphate + phosphate [RHEA:17461]
